LPS core biosynthesis in Polynucleobacter brandtiae

Class: Bacterial outer membrane biogenesis. Proteins placed by automatic annotation (unreviewed entries).

Member: lipid IVA 3-deoxy-D-manno-octulosonic acid transferase (EC 2.4.99.12). Genes: B0G85_1363 (A0A2M8VQ11)
  lipid IVA (E. coli) + CMP-3-deoxy-beta-D-manno-octulosonate = alpha-Kdo-(2->6)-lipid IVA (E. coli) + CMP + H(+) [RHEA:28066]
